Organism: Glycine max
Source: MapMan bin assignment (MapMan store resource 533)

Component Pex13 (3):
LOC100775500 LOC100788885 LOC100820349

Component Pex14 (4):
- PEX14 (peroxisomal membrane protein PEX14)
- glyma.10g118500
- LOC100786361 (peroxisomal membrane protein PEX14)
- LOC100784152 (peroxisomal membrane protein PEX14)

MapMan bin: Protein translocation > peroxisome > importomer translocation system > cargo-receptor docking complex
Identifier: 23.4.1.2
Parent bin: Protein translocation > peroxisome > importomer translocation system
Child terms with annotated genes: Protein translocation > peroxisome > importomer translocation system > cargo-receptor docking complex > component Pex13 (3); Protein translocation > peroxisome > importomer translocation system > cargo-receptor docking complex > component Pex14 (4)
